# Cellular respiration > oxidative phosphorylation > cytochrome c oxidase complex

Organism: Carpinus fangiana
Source: MapMan bin assignment (PLAZA 5.0)

Cellular respiration > oxidative phosphorylation > cytochrome c oxidase complex > core components (6):
- Cfa002015
- Cfa005793
- Cfa006798
- Cfa007397
- Cfa013177
- Cfa018026

Cellular respiration > oxidative phosphorylation > cytochrome c oxidase complex > accessory assembly components (12):
- Cfa020587
- Cfa026674
- Cfa001656
- Cfa007770
- Cfa002680
- Cfa024306
- Cfa024398
- Cfa022599
- Cfa006406
- Cfa017186
- Cfa001990
- Cfa019042

Identifier: 2.4.5
Parent bin: Cellular respiration > oxidative phosphorylation
Child terms with annotated genes: Cellular respiration > oxidative phosphorylation > cytochrome c oxidase complex > core components (6); Cellular respiration > oxidative phosphorylation > cytochrome c oxidase complex > accessory assembly components (12)
